DTDP-L-rhamnose biosynthesis in Shimazuella alba

Class: Carbohydrate biosynthesis. Proteins placed by automatic annotation (unreviewed entries).

Other members. Genes: rfbD (GSM42_01390, A0A6I4VLY8)
